Organism: Pseudoalteromonas denitrificans DSM 6059. Proteins placed by automatic annotation (unreviewed entries).

Sub-pathway: ppGpp from GDP
Step 1 of 1: guanosine-3',5'-bis(diphosphate) 3'-diphosphatase (EC 3.1.7.2). Genes: SAMN02745724_03261 (A0A1I1P0E9)
  guanosine 3',5'-bis(diphosphate) + H2O = GDP + diphosphate + H(+) [RHEA:14253]

Sub-pathway: ppGpp from GTP
Step 2 of 2: guanosine-5'-triphosphate,3'-diphosphate diphosphatase (EC 3.6.1.40). Genes: gppA (SAMN02745724_04588, A0A1I1SHL7)
  guanosine 3'-diphosphate 5'-triphosphate + H2O = guanosine 3',5'-bis(diphosphate) + phosphate + H(+) [RHEA:13073]

Pathway: ppGpp biosynthesis (purine metabolism) in Pseudoalteromonas denitrificans DSM 6059.
